# Pertussis - Snodgrassella communis
KEGG pathway scom05133
Organism: Snodgrassella communis (Prokaryotes > Bacteria > Betaproteobacteria > Snodgrassella)
Derived from the reference map by orthology, which does not show that the pathway is active here.
Only part of this genome's gene assignments is listed here.
Class: Human Diseases > Infectious disease: bacterial

[Interactions and regulation (reference wiring, genes placed by orthology)]
* PYG29_09510 [fhaB] is linked to Glycolipid (relation type not given).

[Genes]
* PYG29_08090: HlyD family type I secretion periplasmic adaptor subunit [K11003]
* PYG29_08085: type I secretion system permease/ATPase [K11004]
* PYG29_08095: TolC family protein [K12340]
* PYG29_09510: hemagglutinin repeat-containing protein [K15125]
